Glutamate metabolism in Eubacterium eligens ATCC 27750
Subsystem of AGORA2 Eubacterium eligens ATCC 27750, a genome-scale metabolic model of Eubacterium eligens ATCC 27750, version 2.01. It holds 6 reactions and 11 genes.

reaction | equation | compartment | EC | gene rule | PMID
GLUR: glutamate racemase | D-Glutamate ⇌ L-glutamate | cytosol | 5.1.1.3 | 515620.4.1208.peg | -
GLNS: Glutamine Synthetase | ATP + L-glutamate + Ammonium → ADP + L-glutamine + H+ + phosphate | cytosol | 6.3.1.2 | 515620.4.1720_19.peg or 515620.4.394_18.peg | -
GLUOX: L-Glutamate:NADP+ oxidoreductase (transaminating) | 2 L-glutamate + NADP+ ⇌ 2-Oxoglutarate + L-glutamine + H+ + NADPH | cytosol | 1.4.1.13 | (g.1895.peg.69 or g.1895.peg.220) and g.1895.peg.843 | -
GLUSx: glutamate synthase (NADH2) | 2-Oxoglutarate + L-glutamine + H+ + NADH → 2 L-glutamate + NAD+ | cytosol | 1.4.1.13 | 515620.4.1331_2.peg or 515620.4.1332_1.peg | -
GLUDC: Glutamate Decarboxylase | L-glutamate + H+ → 4-Aminobutanoate + CO2 | cytosol | 4.1.1.15 | g.1895.peg.436 | -
GLUSy: glutamate synthase (NADPH) | 2-Oxoglutarate + L-glutamine + H+ + NADPH → 2 L-glutamate + NADP+ | cytosol | 1.4.1.13 | 515620.4.peg.1331 or 515620.4.peg.1332 | -

Genes: 515620.4.1720_19.peg, 515620.4.394_18.peg, g.1895.peg.436, g.1895.peg.69, g.1895.peg.220, g.1895.peg.843, 515620.4.1208.peg, 515620.4.1331_2.peg, 515620.4.1332_1.peg, 515620.4.peg.1331, 515620.4.peg.1332